Organism: Mus musculus (translated from human by orthology)

Regulation collected from pathway and interaction resources:
1. Cdk2 (Cyclin-dependent kinase 2) acts on [this gene product] [ACSN, HPRD, NetworKIN, PhosphoSite, iPTMnet, phosphoELM; PMID 11420722, 12006580, 9315635, 17570479]
2. Atm (Serine-protein kinase ATM) acts on [this gene product] [SPIKE; PMID 17525332]
3. Atr acts on [this gene product] [SPIKE; PMID 17478428]
4. Ar (Androgen receptor) regulates transcription of [this gene product] [HTRIdb; PMID 20610535]
5. E2f1 (Transcription factor E2F1) regulates transcription of [this gene product] [PAZAR, ReMap, DoRothEA confidence B; PMID 21310950]
6. E2f4 (Transcription factor E2F4) regulates transcription of [this gene product] [PAZAR, ReMap, DoRothEA confidence B; PMID 21247883]
7. Foxp3 (Forkhead box protein P3) regulates transcription of [this gene product] [HTRIdb; PMID 20554955]
8. Gata2 (Endothelial transcription factor GATA-2) regulates transcription of [this gene product] [HOCOMOCO, PAZAR, DoRothEA confidence C; PMID 21808000]
9. Phosphorylation at Ser365 by Cdk2 [HPRD, PhosphoSite, phosphoELM]
10. Phosphorylation at Ser1320 by Cdk2 [PhosphoSite]
11. Phosphorylation at Ser1323 by Cdk2 [PhosphoSite]
12. Binding partners, no direction known: Hic1 [Lit-BM-17, SPIKE; PMID 19486893]; Smarca2 [BioGRID, HINT, IntAct, SPIKE; PMID 11318604, 12200431, 34591612, 35271311, 17145710]; Smarca4 [HINT, HPRD, IntAct, Lit-BM-17, SPIKE; PMID 11780067, 11988099, 12200431, 12368262, 15985610, 22140357, 23540691, 23698369, 31759698, 32001526, 34591612, 35271311, 14559996, 15170388, 16287714, 18086889, 20460684, 8895581, 9584200, 9845365, 17145710]; Smarcd1 [HINT, SPIKE; PMID 11780067, 32001526, 33961781, 34591612, 35271311, 17145710]; Smarcd2 [HINT, IntAct; PMID 34591612, 35271311, 30021884]; Smarce1 [HINT, SPIKE; PMID 11780067, 32001526, 33961781, 34591612, 35271311, 17145710]

Target: Arid1a
Identifier: A2BH40
Protein name: AT-rich interactive domain-containing protein 1A